Organism: Secale cereale
Source: MapMan bin assignment (PLAZA 5.0)

Genes assigned to this bin (10):
GWHGASIY002365, GWHGASIY002509, GWHGASIY043694, GWHGASIY043242, GWHGASIY042953, GWHGASIY012042, GWHGASIY041218, GWHGASIY029433, GWHGASIY039624, GWHGASIY029522

MapMan bin: Phytohormone action > brassinosteroid > perception and signal transduction > receptor complex > signalling protein kinase (BSK)
Identifier: 11.3.2.1.4
Parent bin: Phytohormone action > brassinosteroid > perception and signal transduction > receptor complex
